Ascorbate and aldarate metabolism - Saprospira grandis
KEGG pathway sgn00053
Organism: Saprospira grandis (Prokaryotes > Bacteria > Bacteroidota > Saprospira)
The steps and any description are KEGG's general ones. This genome's genes are matched to them by orthology.
Class: Metabolism > Carbohydrate metabolism

[Reactions]
  UDP-glucose => UDP-glucuronate. UDP-glucose + H2O + 2 NAD+ <=> UDP-glucuronate + 2 NADH + 2 H+ (R00286, EC 1.1.1.22). Catalysed by UDPglucose 6-dehydrogenase: ugd (SGRA_1727).
  D-Glucuronolactone <=> D-Glucarate. D-Glucuronolactone + NAD+ + 2 H2O <=> D-Glucarate + NADH + H+ (R02957, EC 1.2.1.3). Catalysed by aldehyde dehydrogenase (NAD+): SGRA_2632.
  2,5-Dioxopentanoate <=> 2-Oxoglutarate. 2,5-Dioxopentanoate + NADP+ + H2O <=> 2-Oxoglutarate + NADPH + H+ (R00264, EC 1.2.1.3). Catalysed by aldehyde dehydrogenase (NAD+): SGRA_2632.
